External stimuli response > light > UV-A/blue light
Trifolium pratense, MapMan bin assignment (PLAZA 5.0)

Identifier: 26.1.2
Parent bin: External stimuli response > light
Child terms with annotated genes: External stimuli response > light > UV-A/blue light > cryptochrome-mediated photoperception (21); External stimuli response > light > UV-A/blue light > phototropin-mediated photoperception (7); External stimuli response > light > UV-A/blue light > zeitlupe-mediated photoperception (3); External stimuli response > light > UV-A/blue light > PLP-mediated photoperception (1)

External stimuli response > light > UV-A/blue light > cryptochrome-mediated photoperception (21):
TPR.G12367, TPR.G12755, TPR.G13081, TPR.G14903, TPR.G15174, TPR.G16459, TPR.G19528, TPR.G21589, TPR.G23768, TPR.G25169, TPR.G26734, TPR.G2708, TPR.G28075, TPR.G29162, TPR.G29767, TPR.G34930, TPR.G38217, TPR.G38452, TPR.G40216, TPR.G4765, TPR.G6026

External stimuli response > light > UV-A/blue light > phototropin-mediated photoperception (7):
TPR.G7544, TPR.G2972, TPR.G11529, TPR.G13900, TPR.G6124, TPR.G37132, TPR.G8944

External stimuli response > light > UV-A/blue light > zeitlupe-mediated photoperception (3):
- TPR.G20573
- TPR.G19241
- TPR.G17028

External stimuli response > light > UV-A/blue light > PLP-mediated photoperception (1):
TPR.G13765
